MapMan bin: Protein biosynthesis > organelle machinery > plastidial ribosome > large ribosomal subunit proteome > component psRPL23
Species: Lactuca sativa
Database: MapMan bin assignment (PLAZA 5.0)
Identifier: 17.7.2.1.21
Parent bin: Protein biosynthesis > organelle machinery > plastidial ribosome > large ribosomal subunit proteome

Genes assigned to this bin (2):
- Lsat_1_v5_gn_5_27661
- Lsat_1_v5_gn_7_82661
